16S rRNA modification in Ferriphaselus amnicola OYT1

Genome GCF_000974685.2 (Betaproteobacteria); 11 of 16 orthologous groups present.

- RsmA, 16S rRNA A1518 and A1519 N6-dimethyltransferase RsmA/KsgA/DIM1 (COG0030; EC 2.1.1.182): OYT1_RS04935 (WP_062627416.1, 256 aa)
- RsmB, 16S rRNA C967 or C1407 C5-methylase, RsmB/RsmF family (COG0144; EC 2.1.1.176): OYT1_RS10390 (WP_088178201.1, 420 aa), OYT1_RS12760 (WP_062626461.1, 423 aa)
- RsmD, 16S rRNA G966 N2-methylase RsmD (COG0742; EC 2.1.1.171): OYT1_RS02880 (WP_084611877.1, 178 aa)
- RsmE, 16S rRNA U1498 N3-methylase RsmE (COG1385; EC 2.1.1.193): OYT1_RS12455 (WP_062626517.1, 247 aa)
- RsmG, 16S rRNA G527 N7-methylase RsmG (COG0357; EC 2.1.1.170): OYT1_RS12955 (WP_062626425.1, 206 aa)
- RmsH, 16S rRNA C1402 N4-methylase RsmH (COG0275; EC 2.1.1.199): OYT1_RS01175 (WP_062625724.1, 312 aa)
- RsmI, 16S rRNA C1402 (ribose-2'-O) methylase RsmI (COG0313; EC 2.1.1.198): OYT1_RS02935 (WP_062625414.1, 236 aa), OYT1_RS13150 (WP_062627335.1, 288 aa)
- RimM, 16S rRNA maturation factor RimM (COG0806): OYT1_RS03625 (WP_062625288.1, 166 aa)
- RsuA, 16S rRNA U516 or 23S rRNA U2605 pseudouridylate synthase RsuA (COG1187; EC 5.4.99.19): OYT1_RS01560 (WP_062625659.1, 239 aa), OYT1_RS03800 (WP_062626829.1, 243 aa), OYT1_RS04655 (WP_084612011.1, 310 aa), OYT1_RS04875 (WP_062627427.1, 178 aa), OYT1_RS09755 (WP_062626178.1, 233 aa)
- YbeY, 16S rRNA maturation RNase YbeY (COG0319): OYT1_RS04490 (WP_062626954.1, 146 aa)
- RlmE, 16S rRNA U1369 methylase RlmE/FtsJ (COG0293): OYT1_RS08605 (WP_062625969.1, 206 aa)
Not found in this genome: RsmC (COG2813), IMP4 (COG2136), Nop10 (COG2260), Tsr3 (COG2042), GAR1 (COG3277)
